Folate Metabolism in Rummeliibacillus stabekisii PP9
Subsystem of EMBL GEMs Rummeliibacillus stabekisii PP9, a genome-scale metabolic model of Rummeliibacillus stabekisii PP9. It holds 8 reactions and 8 genes.
The model file names no subsystems; reactions are grouped by the subsystem or pathway that their identifiers have in BiGG, VMH, KEGG or MetaCyc, so a group may be only a fragment of its pathway.

1. Alkaline phosphatase  Dihydroneopterin, EC 3.1.3.1
   2-Amino-4-hydroxy-6-(erythro-1,2,3-trihydroxypropyl)dihydropteridine triphosphate + 3 H2O → Dihydroneopterin + 2 H+ + 3 Phosphate  (cytosol)
   Genes: WP_066787135.1

2. Glycolaldehyde dehydrogenase, EC 1.2.1.21
   Glycolaldehyde + H2O + NAD+ → Glycolate + 2 H+ + NADH  (cytosol)
   Genes: WP_066784058.1 or WP_066784650.1 or WP_066786824.1

3. 2-amino-4-hydroxy-6-hydroxymethyldihydropteridine diphosphokinase
   ATP + 2 Amino 4 hydroxy 6 hydroxymethyl 7 8 dihydropteridine → AMP + H+ + 2 Amino 4 hydroxy 6 hydroxymethyl 7 8 dihydropteridine diphosphate  (cytosol)
   Genes: WP_066791330.1

4. Dihydropteroate synthase, EC 2.5.1.15
   4-Aminobenzoate + 2 Amino 4 hydroxy 6 hydroxymethyl 7 8 dihydropteridine diphosphate → Dihydropteroate + Diphosphate  (cytosol)
   Genes: WP_066791327.1

5. Methylenetetrahydrofolate dehydrogenase (NADP), EC 1.5.1.5
   5,10-Methylenetetrahydrofolate + NADP+ ⇌ 5,10-Methenyltetrahydrofolate + NADPH  (cytosol)
   Genes: WP_066786668.1

6. Methenyltetrahydrofolate cyclohydrolase, EC 3.5.4.9
   H2O + 5,10-Methenyltetrahydrofolate ⇌ 10-Formyltetrahydrofolate + H+  (cytosol)
   Genes: WP_066786668.1

7. Dihydrofolate reductase
   7,8-Dihydrofolate + NADP+ ⇌ NADPH + Folate  (cytosol)
   Genes: WP_066788116.1

8. Folate reductase, EC 1.5.1.3
   NADPH + Folate → 7,8-Dihydrofolate + NADP+  (cytosol)